Thiamine diphosphate biosynthesis in Halobiforma nitratireducens JCM 10879

Class: Cofactor biosynthesis. Proteins placed by automatic annotation (unreviewed entries).

Sub-pathway: 4-methyl-5-(2-phosphoethyl)-thiazole from 5-(2-hydroxyethyl)-4-methylthiazole
Step 1 of 1: hydroxyethylthiazole kinase (EC 2.7.1.50). Genes: thiM (C446_01223, M0MM50)
  5-(2-hydroxyethyl)-4-methylthiazole + ATP = 4-methyl-5-(2-phosphooxyethyl)-thiazole + ADP + H(+) [RHEA:24212]

Sub-pathway: thiamine phosphate from 4-amino-2-methyl-5-diphosphomethylpyrimidine and 4-methyl-5-(2-phosphoethyl)-thiazole
Step 1 of 1: thiamine phosphate synthase (EC 2.5.1.3). Genes: thiE (C446_01228, M0MNZ0)
  2-(2-carboxy-4-methylthiazol-5-yl)ethyl phosphate + 4-amino-2-methyl-5-(diphosphooxymethyl)pyrimidine + 2 H(+) = thiamine phosphate + CO2 + diphosphate [RHEA:47848]
  2-[(2R,5Z)-2-carboxy-4-methylthiazol-5(2H)-ylidene]ethyl phosphate + 4-amino-2-methyl-5-(diphosphooxymethyl)pyrimidine + 2 H(+) = thiamine phosphate + CO2 + diphosphate [RHEA:47844]
  4-methyl-5-(2-phosphooxyethyl)-thiazole + 4-amino-2-methyl-5-(diphosphooxymethyl)pyrimidine + H(+) = thiamine phosphate + diphosphate [RHEA:22328]

Sub-pathway: thiamine diphosphate from thiamine phosphate
Step 1 of 1: thiamine-phosphate kinase (EC 2.7.4.16). Genes: thiL (C446_13824, M0LMR0)
  thiamine phosphate + ATP = thiamine diphosphate + ADP [RHEA:15913]

Not placed at a step:
Member: tRNA uracil 4-sulfurtransferase (EC 2.8.1.4). Genes: thiI (C446_09553, M0LYU3)
  [ThiI sulfur-carrier protein]-S-sulfanyl-L-cysteine + a uridine in tRNA + 2 reduced [2Fe-2S]-[ferredoxin] + ATP + H(+) = [ThiI sulfur-carrier protein]-L-cysteine + a 4-thiouridine in tRNA + 2 oxidized [2Fe-2S]-[ferredoxin] + AMP + diphosphate [RHEA:24176]
  [ThiS sulfur-carrier protein]-C-terminal Gly-Gly-AMP + S-sulfanyl-L-cysteinyl-[cysteine desulfurase] + AH2 = [ThiS sulfur-carrier protein]-C-terminal-Gly-aminoethanethioate + L-cysteinyl-[cysteine desulfurase] + A + AMP + 2 H(+) [RHEA:43340]
Member: phosphomethylpyrimidine synthase (EC 4.1.99.17). Genes: thiC (C446_04390, M0M928)
  5-amino-1-(5-phospho-beta-D-ribosyl)imidazole + S-adenosyl-L-methionine = 4-amino-2-methyl-5-(phosphooxymethyl)pyrimidine + CO + 5'-deoxyadenosine + formate + L-methionine + 3 H(+) [RHEA:24840]
Member: sulfide-dependent adenosine diphosphate thiazole synthase (EC 2.4.2.59). Genes: thi4 (C446_11237, M0LXM7)
  hydrogen sulfide + glycine + NAD(+) = ADP-5-ethyl-4-methylthiazole-2-carboxylate + nicotinamide + 3 H2O + H(+) [RHEA:55704]
